Cofactor biosyntheses

Organism: Populus trichocarpa
Source: Plant Reactome R-PTI-2867929

Inferred computationally, by protein orthology, from the curated rice pathway; names of forms and residue numbers follow that pathway's proteins.

Parent pathway: Metabolism and regulation
Child pathways:
- Ascorbate biosynthesis
- Biotin biosynthesis II
- Chlorophyll a biosynthesis I
- Chlorophyll a biosynthesis II
- Chlorophyll cycle
- Flavin biosynthesis
- Folate polyglutamylation I
- Folate polyglutamylation II
- Gamma-glutamyl cycle
- Glutathione biosynthesis
- Glutathione redox reactions I
- Glutathione redox reactions II
- Methylerythritol phosphate pathway
- NAD biosynthesis I (from aspartate)
- Pantothenate and coenzyme A biosynthesis III
- Pantothenate biosynthesis I
- Pantothenate biosynthesis II
- Pantothenate biosynthesis III
- Phylloquinone biosynthesis
- Pyridoxal 5'-phosphate biosynthesis
- Pyridoxal 5'-phosphate salvage pathway
- Pyridoxamine anabolism
- Tetrahydrofolate biosynthesis I
- Tetrahydrofolate biosynthesis II
- Tetrapyrrole biosynthesis I
- Thiamine biosynthesis
- Vitamin E biosynthesis

Participating genes (sub-pathways included) (134): LOC112323239, LOC112325814, LOC112326841, LOC112326977, LOC18095218, LOC18095447, LOC18098165, LOC18098191, LOC18098380, LOC18098825, LOC18098964, LOC18099051, LOC18099486, LOC18100519, LOC18102278, LOC18102338, LOC18103357, LOC18103829, LOC18104814, LOC18104938, LOC18105217, LOC18105569, LOC18106370, LOC18106645, LOC18106950, LOC18107058, LOC18107227, LOC7453808, LOC7454589, LOC7455752, LOC7455821, LOC7455851, LOC7456623, LOC7456827, LOC7457162, LOC7457180, LOC7457409, LOC7457738, LOC7457741, LOC7458035, LOC7458198, LOC7458515, LOC7460426, LOC7461194, LOC7461813, LOC7462504, LOC7462973, LOC7463150, LOC7463602, LOC7464114, LOC7465134, LOC7465551, LOC7465605, LOC7465624, LOC7465857, LOC7466089, LOC7466277, LOC7466784, LOC7467060, LOC7467185, LOC7467715, LOC7467854, LOC7468078, LOC7468695, LOC7469081, LOC7469091, LOC7469181, LOC7469469, LOC7469673, LOC7470777, LOC7471571, LOC7472744, LOC7472772, LOC7472988, LOC7473437, LOC7475548, LOC7476869, LOC7479309, LOC7479317, LOC7479502, LOC7480667, LOC7480718, LOC7481682, LOC7482451, LOC7483443, LOC7483502, LOC7483947, LOC7484350, LOC7484745, LOC7485168, LOC7486372, LOC7486392, LOC7487180, LOC7487278, LOC7487329, LOC7487703, LOC7487858, LOC7487979, LOC7487982, LOC7488077, LOC7488385, LOC7488393, LOC7488621, LOC7489301, LOC7489339, LOC7489757, LOC7490368, LOC7490373, LOC7490851, LOC7491769, LOC7491770, LOC7492788, LOC7493204, LOC7493539, LOC7494115, LOC7495310, LOC7495636, LOC7495788, LOC7496065, LOC7496948, LOC7496964, LOC7497784, LOC7497871, LOC7498217, Potri.005G205200.v4.1, Potri.005G230400.v4.1, Potri.005G230700.v4.1, Potri.009G111569.v4.1, Potri.010G113500.v4.1, Potri.010G156500.v4.1, Potri.012G103000.v4.1, Potri.013G026800.v4.1, Potri.018G017500.v4.1, Potri.T124604.v4.1